One subsystem of AGORA2 Prevotella salivae DSM 15606, a genome-scale metabolic model of Prevotella salivae DSM 15606, version 2.01: 13 reactions and 14 genes.
Reactions are grouped by the subsystem they have in other AGORA2 strains.

- D-ribulose 5-phosphate(2-) → 3,4-dihydroxy-2-butanone 4-phosphate + Formate + proton in the cytoplasm. 3,4-Dihydroxy-2-butanone-4-phosphate synthase (EC 4.1.99.12), encoded by 888832.3.239_6.peg.
- 4-(1-D-Ribitylamino)-5-aminouracil + 3,4-dihydroxy-2-butanone 4-phosphate → 6,7-Dimethyl-8-(1-D-ribityl)lumazine + 2 Water + hydrogenphosphate in the cytoplasm. riboflavin synthase (EC 2.5.1.9), encoded by 888832.3.2623_8.peg.
- 2 6,7-Dimethyl-8-(1-D-ribityl)lumazine → 4-(1-D-Ribitylamino)-5-aminouracil + Riboflavin in the cytoplasm. riboflavin synthase (EC 2.5.1.9), encoded by 888832.3.2486_10.peg.
- ATP + Riboflavin → ADP + FMN + proton in the cytoplasm. Riboflavin Kinase (EC 2.7.1.26), encoded by 888832.3.727_17_19.peg.
- ATP + FMN + proton → Flavin adenine dinucleotide oxidized + Diphosphate in the cytoplasm. FMN Adenylyltransferase (EC 2.7.7.2), encoded by 888832.3.727_17_19.peg.
- FMN + proton + Nicotinamide adenine dinucleotide phosphate - reduced → Reduced FMN + Nicotinamide adenine dinucleotide phosphate in the cytoplasm. FMN reductase (EC 1.5.1.29), encoded by 888832.3.peg.152.
- 2,5-Diamino-6-(ribosylamino)-4-(3H)-pyrimidinone 5-phosphate + Water + proton → 5-Amino-6-(5-phosphoribosylamino)uracil + Ammonium in the cytoplasm. diaminohydroxyphosphoribosylaminopryrimidine deaminase (25drapp) (EC 3.5.4.26), encoded by 888832.3.875_2_5.peg.
- 5-Amino-6-(5-phosphoribosylamino)uracil + proton + Nicotinamide adenine dinucleotide phosphate - reduced → 5-Amino-6-(5-phosphoribitylamino)uracil + Nicotinamide adenine dinucleotide phosphate in the cytoplasm. 5-amino-6-(5-phosphoribosylamino)uracil reductase (EC 1.1.1.193), encoded by 888832.3.875_2_5.peg.
- 4 Fe2+ + 4 proton + O2 → 4 Fe3+ + 2 Water in the cytoplasm. Ferroxidase (EC 1.16.3.1), encoded by 888832.3.peg.2107.
- GTP + 3 Water → 2,5-Diamino-6-hydroxy-4-(5-phosphoribosylamino)-pyrimidine + Formate + 2 proton + Diphosphate in the cytoplasm. GTP cyclohydrolase II (EC 3.5.4.25), encoded by 888832.3.239_6.peg.
- 2,5-Diamino-6-hydroxy-4-(5-phosphoribosylamino)-pyrimidine + Water + proton → 5-Amino-6-(5-phosphoribosylamino)uracil + Ammonium in the cytoplasm. diaminohydroxyphosphoribosylaminopyrimidine deaminase (EC 3.5.4.26), encoded by 888832.3.peg.875.
- ATP + GTP → AMP + Guanosine 3-diphosphate 5-triphosphate + proton in the cytoplasm. GTP diphosphokinase (EC 2.7.6.5), encoded by 888832.3.peg.1530 or 888832.3.peg.1593.
- Water + NMN → hydrogenphosphate + N-Ribosylnicotinamide in the cytoplasm. 5-Nucleotidase (dTMP) (EC 3.1.3.35, 3.1.3.5, 3.1.3.89), encoded by 888832.3.peg.2026 or 888832.3.peg.2344 or (888832.3.peg.254 and 888832.3.peg.255).

Subsystem: Vitamin B2 metabolism